One subsystem of EMBL GEMs Vibrio nigripulchritudo SFn1, a genome-scale metabolic model of Vibrio nigripulchritudo SFn1: 11 reactions and 12 genes.
The model file names no subsystems; reactions are grouped by the subsystem or pathway that their identifiers have in BiGG, VMH, KEGG or MetaCyc, so a group may be only a fragment of its pathway.

1. Alkaline phosphatase  Dihydroneopterin, EC 3.1.3.1
   2-Amino-4-hydroxy-6-(erythro-1,2,3-trihydroxypropyl)dihydropteridine triphosphate + 3 H2O -> Dihydroneopterin + 2 H+ + 3 Phosphate  (cytosol)
   Genes: WP_004405344.1

2. Dihydrofolate reductase
   7,8-Dihydrofolate + NADP+ <-> NADPH + Folate  (cytosol)
   Genes: WP_022551547.1

3. Glycolaldehyde dehydrogenase, EC 1.2.1.21
   Glycolaldehyde + H2O + NAD+ -> Glycolate + 2 H+ + NADH  (cytosol)
   Genes: WP_022550414.1 or WP_022562126.1 or WP_049542246.1 or WP_051743503.1

4. Methylenetetrahydrofolate dehydrogenase (NADP), EC 1.5.1.5
   5,10-Methylenetetrahydrofolate + NADP+ <-> 5,10-Methenyltetrahydrofolate + NADPH  (cytosol)
   Genes: folD or WP_022561362.1

5. Methenyltetrahydrofolate cyclohydrolase, EC 3.5.4.9
   H2O + 5,10-Methenyltetrahydrofolate <-> 10-Formyltetrahydrofolate + H+  (cytosol)
   Genes: folD or WP_022561362.1

6. Formyltetrahydrofolate deformylase, EC 3.5.1.10
   10-Formyltetrahydrofolate + H2O -> Formate + H+ + 5,6,7,8-Tetrahydrofolate  (cytosol)
   Genes: purU

7. Formate-tetrahydrofolate ligase, EC 6.3.4.3
   ATP + Formate + 5,6,7,8-Tetrahydrofolate -> 10-Formyltetrahydrofolate + ADP + Phosphate  (cytosol)
   Genes: WP_022561362.1

8. Tetrahydrofolate aminomethyltransferase, EC 2.1.2.10
   H2O + 5,10-Methenyltetrahydrofolate -> 5-Formyltetrahydrofolate + H+  (cytosol)
   Genes: glyA

9. Aminomethyltransferase, EC 2.1.2.10
   5-Formyltetrahydrofolate + H+ -> H2O + 5,10-Methenyltetrahydrofolate  (cytosol)
   Genes: WP_022549528.1

10. 5,10-methylenetetrahydrofolate reductase (NADH), EC 1.5.1.20
   2 H+ + 5,10-Methylenetetrahydrofolate + NADH -> 5-Methyltetrahydrofolate + NAD+  (cytosol)
   Genes: metF

11. 5,10-methylenetetrahydrofolate reductase (NADH), EC 1.5.1.20
   H+ + 5,10-Methylenetetrahydrofolate + NADH -> 5-Methyltetrahydrofolate + NAD+  (cytosol)
   Genes: metF

Genes: WP_004405344.1, WP_022551547.1, WP_022549528.1, purU, WP_022561362.1, WP_022550414.1, WP_022562126.1, WP_049542246.1, WP_051743503.1, folD, metF, glyA

Subsystem: Folate Metabolism